Vitamin B6 metabolism - Dyella jiangningensis
KEGG pathway dji00750
Organism: Dyella jiangningensis (Prokaryotes > Bacteria > other Gammaproteobacteria > Dyella)
Derived from the reference map by orthology, which does not show that the pathway is active here.
Class: Metabolism > Metabolism of cofactors and vitamins

## Pyridoxal phosphate biosynthesis, erythrose-4P => pyridoxal-P (module M00124, partly present)
(1) D-Erythrose 4-phosphate <=> 4-Phospho-D-erythronate. Reaction R01825. No gene is listed for this step.
(2) 4-Phospho-D-erythronate <=> 2-Oxo-3-hydroxy-4-phosphobutanoate. Reaction R04210. No gene is listed for this step.
(3) 2-Oxo-3-hydroxy-4-phosphobutanoate <=> O-Phospho-4-hydroxy-L-threonine. O-Phospho-4-hydroxy-L-threonine + 2-Oxoglutarate <=> 2-Oxo-3-hydroxy-4-phosphobutanoate + L-Glutamate (R05085, EC 2.6.1.52). Catalysed by phosphoserine aminotransferase: CH75_07290.
(4) O-Phospho-4-hydroxy-L-threonine => 2-Amino-3-oxo-4-phosphonooxybutyrate. O-Phospho-4-hydroxy-L-threonine + NAD+ <=> 2-Amino-3-oxo-4-phosphonooxybutyrate + NADH + H+ (R05681, EC 1.1.1.262). Catalysed by 4-hydroxythreonine-4-phosphate dehydrogenase: CH75_16430.
(5) 2-Amino-3-oxo-4-phosphonooxybutyrate => 3-Amino-2-oxopropyl phosphate. 2-Amino-3-oxo-4-phosphonooxybutyrate <=> 3-Amino-2-oxopropyl phosphate + CO2 (R07406, EC 1.1.1.262). Catalysed by 4-hydroxythreonine-4-phosphate dehydrogenase: CH75_16430.
(6) 3-Amino-2-oxopropyl phosphate => Pyridoxine phosphate. 3-Amino-2-oxopropyl phosphate + 1-Deoxy-D-xylulose 5-phosphate <=> Pyridoxine phosphate + Orthophosphate + 2 H2O (R05838, EC 2.6.99.2). Catalysed by pyridoxine 5-phosphate synthase: CH75_20365.
(7) Pyridoxine phosphate => Pyridoxal phosphate. Pyridoxine phosphate + Oxygen <=> Hydrogen peroxide + Pyridoxal phosphate (R00278, EC 1.4.3.5). Catalysed by pyridoxamine 5'-phosphate oxidase: CH75_02070.

## Further reactions
- O-Phospho-4-hydroxy-L-threonine => 4-Hydroxy-L-threonine. O-Phospho-4-hydroxy-L-threonine + H2O <=> 4-Hydroxy-L-threonine + Orthophosphate (R05086, EC 4.2.3.1). Catalysed by threonine synthase: CH75_21230.
- Pyridoxine <=> Pyridoxal. Pyridoxine + NADP+ <=> Pyridoxal + NADPH + H+ (R01708, EC 1.1.1.65). Catalysed by pyridoxine 4-dehydrogenase: CH75_14975.
- Pyridoxine <=> Pyridoxal. Pyridoxine + Oxygen <=> Pyridoxal + Hydrogen peroxide (R01711, EC 1.4.3.5). Catalysed by pyridoxamine 5'-phosphate oxidase: CH75_02070.
- Pyridoxamine phosphate => Pyridoxal phosphate. Pyridoxamine phosphate + H2O + Oxygen <=> Pyridoxal phosphate + Ammonia + Hydrogen peroxide (R00277, EC 1.4.3.5). Catalysed by pyridoxamine 5'-phosphate oxidase: CH75_02070.
- Pyridoxamine <=> Pyridoxal. Pyridoxamine + H2O + Oxygen <=> Pyridoxal + Ammonia + Hydrogen peroxide (R01710, EC 1.4.3.5). Catalysed by pyridoxamine 5'-phosphate oxidase: CH75_02070.
